Transport in Mycobacterium europaeum CSUR P1344
Subsystem of EMBL GEMs Mycobacterium europaeum CSUR P1344, a genome-scale metabolic model of Mycobacterium europaeum CSUR P1344. It holds 63 reactions and 43 genes.
The model file names no subsystems; reactions are grouped by the subsystem or pathway that their identifiers have in BiGG, VMH, KEGG or MetaCyc, so a group may be only a fragment of its pathway.

1. 2 Phosphoglycolate transport inout via proton symport
   H+ [extracellular space] + 2-Phosphoglycolate [extracellular space] ⇌ 2-Phosphoglycolate [cytosol] + H+ [cytosol]

2. ACYSBMNt
   Acetyl-cystine-bimane [cytosol] ⇌ Acetyl-cystine-bimane [extracellular space]

3. L-arabinose transport via proton symport
   L-Arabinose [extracellular space] + H+ [extracellular space] ⇌ L-Arabinose [cytosol] + H+ [cytosol]
   Genes: WP_085243638.1

4. L asparagine reversible transport via proton symport
   L-Asparagine [extracellular space] + H+ [extracellular space] ⇌ L-Asparagine [cytosol] + H+ [cytosol]
   Genes: WP_085240663.1

5. Beta Alanine transport in via proton symport
   Beta-Alanine [extracellular space] + H+ [extracellular space] → Beta-Alanine [cytosol] + H+ [cytosol]
   Genes: WP_090420295.1

6. BMNt
   Bimane [cytosol] ⇌ Bimane [extracellular space]

7. Calcium efflux  via ABC system, EC 3.6.3, 3.6.3.8
   ATP [cytosol] + Calcium [cytosol] + H2O [cytosol] → ADP [cytosol] + H+ [cytosol] + Phosphate [cytosol] + Calcium [extracellular space]
   Genes: WP_085241704.1

8. Calcium transport inout via proton antiporter
   Calcium [cytosol] + H+ [extracellular space] ⇌ H+ [cytosol] + Calcium [extracellular space]
   Genes: WP_090421717.1

9. Cadmium transport out via ABC system, EC 3.6.3.46
   ATP [cytosol] + Cadmium [cytosol] + H2O [cytosol] → ADP [cytosol] + H+ [cytosol] + Phosphate [cytosol] + Cadmium [extracellular space]
   Genes: WP_085241676.1

10. Oligo-cellulose (6) transport via ABC system
   ATP [cytosol] + H2O [cytosol] + Cellulose (n=6 repeating units) [extracellular space] → ADP [cytosol] + H+ [cytosol] + Phosphate [cytosol] + Cellulose (n=6 repeating units) [cytosol]

11. Choline sulfate transport in via ABC system
   ATP [cytosol] + H2O [cytosol] + Choline sulfate [extracellular space] → ADP [cytosol] + H+ [cytosol] + Phosphate [cytosol] + Choline sulfate [cytosol]

12. Cobalt (Co+2) transport via diffusion (extracellular to cytoplasm)
   Co2+ [cytosol] ⇌ Co2+ [extracellular space]
   Genes: WP_090421065.1 or WP_090422793.1

13. Crotonobetaine transport in via ABC system
   ATP [cytosol] + H2O [cytosol] + Crotonobetaine [extracellular space] → ADP [cytosol] + Crotonobetaine [cytosol] + H+ [cytosol] + Phosphate [cytosol]

14. Cys Gly transport in via symport
   Cys-Gly [extracellular space] + H+ [extracellular space] → Cys-Gly [cytosol] + H+ [cytosol]

15. Cytidine transport in via proton symport
   Cytidine [extracellular space] + H+ [extracellular space] → Cytidine [cytosol] + H+ [cytosol]

16. Diacetyl transport out via proton antiport
   H+ [extracellular space] + Diacetyl [cytosol] → H+ [cytosol] + Diacetyl [extracellular space]

17. D-alanine transport via proton symport
   D-Alanine [extracellular space] + H+ [extracellular space] ⇌ D-Alanine [cytosol] + H+ [cytosol]
   Genes: WP_085240048.1

18. Iron (II) transport via ABC system
   ATP [cytosol] + H2O [cytosol] + Fe2+ [extracellular space] → ADP [cytosol] + Fe2+ [cytosol] + H+ [cytosol] + Phosphate [cytosol]
   Genes: WP_090420722.1 or WP_090422999.1 or (WP_090420926.1 and WP_090421605.1)

19. Iron (III) transport via ABC system, EC 3.6.3.30
   ATP [cytosol] + H2O [cytosol] + Fe3+ [extracellular space] → ADP [cytosol] + Fe3+ [cytosol] + H+ [cytosol] + Phosphate [cytosol]
   Genes: WP_090420926.1 and WP_090421605.1

20. Folate transport via proton simport
   H+ [extracellular space] + Folate [extracellular space] ⇌ H+ [cytosol] + Folate [cytosol]

21. Formate transport in via proton symport
   Formate [extracellular space] + H+ [extracellular space] → Formate [cytosol] + H+ [cytosol]
   Genes: WP_090422174.1

22. D galactose transport in via proton symport
   D-Galactose [extracellular space] + H+ [extracellular space] → D-Galactose [cytosol] + H+ [cytosol]
   Genes: WP_085241743.1 or WP_085243638.1

23. D-galacturonate transport via proton symport, reversible
   D-Galacturonate [extracellular space] + H+ [extracellular space] ⇌ D-Galacturonate [cytosol] + H+ [cytosol]
   Genes: WP_085241023.1

24. D-glucose transport via ABC system, EC 3.6.3.17
   ATP [cytosol] + H2O [cytosol] + D-Glucose [extracellular space] → ADP [cytosol] + D-Glucose [cytosol] + H+ [cytosol] + Phosphate [cytosol]
   Genes: WP_085241579.1 and WP_085241593.1 and WP_090421622.1

25. D-glucuronate transport via proton symport, reversible
   D-Glucuronate [extracellular space] + H+ [extracellular space] ⇌ D-Glucuronate [cytosol] + H+ [cytosol]
   Genes: WP_085241023.1

26. Glucan transport via ATP transporter
   ATP [cytosol] + H2O [cytosol] + Beta-1,3/1,4-glucan (Barley, n=6, Glc beta1->3,4 Glc) [extracellular space] → ADP [cytosol] + H+ [cytosol] + Phosphate [cytosol] + Beta-1,3/1,4-glucan (Barley, n=6, Glc beta1->3,4 Glc) [cytosol]

27. Glucan transport via ATP transporter
   ATP [cytosol] + H2O [cytosol] + Beta-1,3/1,4-glucan (Barley, n=4, Glc beta1->3,4 Glc) [extracellular space] → ADP [cytosol] + H+ [cytosol] + Phosphate [cytosol] + Beta-1,3/1,4-glucan (Barley, n=4, Glc beta1->3,4 Glc) [cytosol]

28. Glycine betaine transport via proton symport, reversible
   Glycine betaine [extracellular space] + H+ [extracellular space] ⇌ Glycine betaine [cytosol] + H+ [cytosol]

29. Hexanesulfonate transport via ABC system
   ATP [cytosol] + H2O [cytosol] + Hexanesulfonate [extracellular space] → ADP [cytosol] + H+ [cytosol] + Phosphate [cytosol] + Hexanesulfonate [cytosol]

30. Indoleacetaldehyde transport  extracellular
   Indole 3 acetaldehyde [cytosol] ⇌ Indole 3 acetaldehyde [extracellular space]

31. Lactose transport via ABC system (import)
   ATP [cytosol] + H2O [cytosol] + Lactose [extracellular space] → ADP [cytosol] + H+ [cytosol] + Lactose [cytosol] + Phosphate [cytosol]
   Genes: WP_085241937.1 and WP_085241938.1 and WP_090421557.1

32. L LACt3
   L-Lactate [cytosol] + H+ [extracellular space] → H+ [cytosol] + L-Lactate [extracellular space]
   Genes: WP_085243207.1

33. Laminoribiose transport via ABC-transporter
   ATP [cytosol] + H2O [cytosol] + Laminaribiose [extracellular space] → ADP [cytosol] + H+ [cytosol] + Phosphate [cytosol] + Laminaribiose [cytosol]

34. Maltose transport via ABC system, EC 3.6.3.19
   ATP [cytosol] + H2O [cytosol] + Maltose [extracellular space] → ADP [cytosol] + H+ [cytosol] + Maltose [cytosol] + Phosphate [cytosol]
   Genes: WP_085241579.1 and WP_085241593.1 and WP_090421622.1

35. MALTHPabc
   ATP [cytosol] + H2O [cytosol] + Maltoheptaose [extracellular space] → ADP [cytosol] + H+ [cytosol] + Maltoheptaose [cytosol] + Phosphate [cytosol]
   Genes: WP_085241579.1 and WP_085241593.1 and WP_090421622.1

36. Magnesium transport via ABC system, EC 3.6.3.2
   ATP [cytosol] + H2O [cytosol] + Magnesium [extracellular space] → ADP [cytosol] + H+ [cytosol] + Magnesium [cytosol] + Phosphate [cytosol]
   Genes: WP_090422794.1

37. Magnesium transport in/out via permease (no H+)
   Magnesium [extracellular space] → Magnesium [cytosol]
   Genes: WP_085241582.1 or WP_085241892.1 or WP_090421065.1 or WP_090422793.1

38. Manganese transport in via proton symport
   H+ [extracellular space] + Mn2+ [extracellular space] → H+ [cytosol] + Mn2+ [cytosol]
   Genes: WP_085241893.1 or WP_090417962.1

39. Nickel transport via ABC system, EC 3.6.3.24
   ATP [cytosol] + H2O [cytosol] + Nickel [extracellular space] → ADP [cytosol] + H+ [cytosol] + Nickel [cytosol] + Phosphate [cytosol]
   Genes: WP_090423034.1

40. O-antigen unit (O5) translocase
   H+ [periplasm] + Undecaprenyl diphosphate galactose-rhamnose-mannose-abequose-acetyl [cytosol] → H+ [cytosol] + Undecaprenyl diphosphate galactose-rhamnose-mannose-abequose-acetyl [periplasm]

41. O-antigen unit (O5) translocase
   Undecaprenyl diphosphate galactose-rhamnose-mannose-abequose-acetyl [periplasm] → Undecaprenyl diphosphate galactose-rhamnose-mannose-abequose-acetyl [extracellular space]

42. Pdima translocase
   Phthiocerol dimycocerosate A (Mtb) [cytosol] → Phthiocerol dimycocerosate A (Mtb) [extracellular space]
   Genes: WP_085238708.1

43. Phosphate transport via ABC system, EC 3.6.3.27
   ATP [cytosol] + H2O [cytosol] + Phosphate [extracellular space] → ADP [cytosol] + H+ [cytosol] + 2 Phosphate [cytosol]
   Genes: WP_085242980.1

44. D-ribose transport via ABC system, EC 3.6.3.17
   ATP [cytosol] + H2O [cytosol] + D-Ribose [extracellular space] → ADP [cytosol] + H+ [cytosol] + Phosphate [cytosol] + D-Ribose [cytosol]
   Genes: WP_085241579.1 and WP_085241593.1 and WP_090421622.1

45. SKMt2
   H+ [extracellular space] + Shikimate [extracellular space] ⇌ H+ [cytosol] + Shikimate [cytosol]
   Genes: WP_085242633.1

46. Sulfate transport in via proton symport
   H+ [extracellular space] + Sulfate [extracellular space] → H+ [cytosol] + Sulfate [cytosol]
   Genes: WP_085243483.1

47. Sulfur diffusion
   Sulfur [extracellular space] ⇌ Sulfur [cytosol]
   Genes: none (spontaneous)

48. Sulfate transport via ABC system, EC 3.6.3.25
   ATP [cytosol] + H2O [cytosol] + Sulfate [extracellular space] → ADP [cytosol] + H+ [cytosol] + Phosphate [cytosol] + Sulfate [cytosol]
   Genes: WP_085240283.1 and WP_085240284.1 and WP_085240285.1 and WP_085240286.1

49. Taurine transport via ABC system, EC 3.6.3.36
   ATP [cytosol] + H2O [cytosol] + Taurine [extracellular space] → ADP [cytosol] + H+ [cytosol] + Phosphate [cytosol] + Taurine [cytosol]

50. Trehalose  transport via ABC system
   ATP [cytosol] + H2O [cytosol] + Trehalose [extracellular space] → ADP [cytosol] + H+ [cytosol] + Phosphate [cytosol] + Trehalose [cytosol]
   Genes: WP_085241579.1 and WP_085241593.1 and WP_090421622.1

51. Thiosulfate transport via ABC system, EC 3.6.3.25
   ATP [cytosol] + H2O [cytosol] + Thiosulfate [extracellular space] → ADP [cytosol] + H+ [cytosol] + Phosphate [cytosol] + Thiosulfate [cytosol]
   Genes: WP_085240283.1 and WP_085240284.1 and WP_085240285.1 and WP_085240286.1

52. Urate permease
   H+ [extracellular space] + Urate [extracellular space] ⇌ H+ [cytosol] + Urate [cytosol]

53. Xylotriose ABC transport
   ATP [cytosol] + H2O [cytosol] + Xylotriose [extracellular space] → ADP [cytosol] + H+ [cytosol] + Phosphate [cytosol] + Xylotriose [cytosol]

54. D-xylose transport via ABC system
   ATP [cytosol] + H2O [cytosol] + D-Xylose [extracellular space] → ADP [cytosol] + H+ [cytosol] + Phosphate [cytosol] + D-Xylose [cytosol]
   Genes: WP_085241579.1 and WP_085241593.1 and WP_090421622.1

55. Xylobiose ABC transport
   ATP [cytosol] + H2O [cytosol] + Xylobiose [extracellular space] → ADP [cytosol] + H+ [cytosol] + Phosphate [cytosol] + Xylobiose [cytosol]

56. D-xylose transport in via proton symport
   H+ [extracellular space] + D-Xylose [extracellular space] → H+ [cytosol] + D-Xylose [cytosol]
   Genes: WP_085243638.1

57. Cadminum transport out via antiport
   Cadmium [cytosol] + H+ [extracellular space] + Potassium [extracellular space] → H+ [cytosol] + Potassium [cytosol] + Cadmium [extracellular space]
   Genes: WP_090420114.1

58. NAKtr
   Potassium [cytosol] + Sodium [extracellular space] → Sodium [cytosol] + Potassium [extracellular space]
   Genes: WP_085241646.1

59. Potassium ABC transporter, EC 3.6.3.12
   ATP [cytosol] + H2O [cytosol] + Potassium [extracellular space] → ADP [cytosol] + H+ [cytosol] + Potassium [cytosol] + Phosphate [cytosol]
   Genes: WP_090417778.1 and WP_090417781.1 and WP_090417784.1

60. Zinc transport out via antiport
   Zinc [cytosol] + H+ [extracellular space] + Potassium [extracellular space] → H+ [cytosol] + Potassium [cytosol] + Zinc [extracellular space]
   Genes: WP_090420114.1

61. Citrate transport in via Zn complex
   Citrate [extracellular space] + H+ [extracellular space] + Zinc [extracellular space] → Citrate [cytosol] + H+ [cytosol] + Zinc [cytosol]

62. Copper transport via ABC system, EC 3.6.3.4
   ATP [cytosol] + H2O [cytosol] + Cu2+ [extracellular space] → ADP [cytosol] + Cu2+ [cytosol] + H+ [cytosol] + Phosphate [cytosol]
   Genes: WP_090419677.1

63. Copper export via ATPase, EC 3.6.3.4
   ATP [cytosol] + Cu2+ [cytosol] + H2O [cytosol] → ADP [cytosol] + H+ [cytosol] + Phosphate [cytosol] + Cu2+ [extracellular space]
   Genes: WP_090419677.1

Genes: WP_085243638.1, WP_085240663.1, WP_090420295.1, WP_085241704.1, WP_090421717.1, WP_085241676.1, WP_090420114.1, WP_090421065.1, WP_090422793.1, WP_090419677.1, WP_085240048.1, WP_090420722.1, WP_090422999.1, WP_090420926.1, WP_090421605.1, WP_090422174.1, WP_085241743.1, WP_085241023.1, WP_085241579.1, WP_085241593.1, WP_090421622.1, WP_090417778.1, WP_090417781.1, WP_090417784.1, WP_085241937.1, WP_085241938.1, WP_090421557.1, WP_085243207.1, WP_090422794.1, WP_085241582.1, WP_085241892.1, WP_085241893.1, WP_090417962.1, WP_085241646.1, WP_090423034.1, WP_085238708.1, WP_085242980.1, WP_085242633.1, WP_085243483.1, WP_085240283.1, WP_085240284.1, WP_085240285.1, WP_085240286.1